Purine catabolism in Micrococcus luteus NDB3Y10
Subsystem of AGORA2 Micrococcus luteus NDB3Y10, a genome-scale metabolic model of Micrococcus luteus NDB3Y10, version 2.01. It holds 10 reactions and 8 genes.
Reactions are grouped by the subsystem they have in other AGORA2 strains.

- 5-amino-1-(5-phospho-D-ribosyl)imidazole-4-carboxylate + proton → 5-amino-1-(5-phospho-D-ribosyl)imidazole + Carbon dioxide in the cytoplasm. 5aizc decarboxylase (EC 4.1.1.21), encoded by (Micrococcus_luteus_NDB3Y10__.RAST.CDS.2317 and Micrococcus_luteus_NDB3Y10__.RAST.CDS.2318) or Micrococcus_luteus_NDB3Y10__.RAST.CDS.2317 or Micrococcus_luteus_NDB3Y10__.RAST.CDS.2318.
- Adenosine + Water + proton → Inosine + Ammonium in the cytoplasm. Adenosine Deaminase (EC 3.5.4.4), encoded by Micrococcus_luteus_NDB3Y10__.RAST.CDS.1814.
- Inosine + hydrogenphosphate ⇌ Hypoxanthine + alpha-D-Ribose 1-phosphate in the cytoplasm. Purine-Nucleoside Phosphorylase (Inosine) (EC 2.4.2.1, 2.4.2.15), encoded by Micrococcus_luteus_NDB3Y10__.RAST.CDS.492.
- Deoxyinosine + hydrogenphosphate ⇌ 2-Deoxy-D-ribose 1-phosphate + Hypoxanthine in the cytoplasm. Purine-Nucleoside Phosphorylase (Deoxyinosine) (EC 2.4.2.1, 2.4.2.4), encoded by Micrococcus_luteus_NDB3Y10__.RAST.CDS.492.
- 2-deoxyadenosine + hydrogenphosphate ⇌ 2-Deoxy-D-ribose 1-phosphate + Adenine in the cytoplasm. Purine-Nucleoside Phosphorylase (Deoxyadenosine) (EC 2.4.2.1), encoded by Micrococcus_luteus_NDB3Y10__.RAST.CDS.492.
- Deoxyguanosine + hydrogenphosphate ⇌ 2-Deoxy-D-ribose 1-phosphate + Guanine in the cytoplasm. Purine-Nucleoside Phosphorylase (Deoxyguanosine) (EC 2.4.2.1, 2.4.2.4), encoded by Micrococcus_luteus_NDB3Y10__.RAST.CDS.492.
- Guanosine + hydrogenphosphate ⇌ Guanine + alpha-D-Ribose 1-phosphate in the cytoplasm. Purine-Nucleoside Phosphorylase (Guanosine) (EC 2.4.2.1, 2.4.2.15), encoded by Micrococcus_luteus_NDB3Y10__.RAST.CDS.492.
- Adenosine + Water → Adenine + D-ribose in the cytoplasm. adenosine hydrolase (EC 3.2.2.8), encoded by Micrococcus_luteus_NDB3Y10__.RAST.CDS.593.
- Water + IMP → Inosine + hydrogenphosphate in the cytoplasm. 5-Nucleotidase (IMP) (EC 3.1.3.5, 3.1.3.99), encoded by Micrococcus_luteus_NDB3Y10__.RAST.CDS.1931 or Micrococcus_luteus_NDB3Y10__.RAST.CDS.1930.
- Diphosphate + Xanthosine 5-phosphate ⇌ 5-Phospho-alpha-D-ribose 1-diphosphate + Xanthine in the cytoplasm. Xanthine phosphoribosyltransferase, reversible (EC 2.4.2.22, 2.4.2.8), encoded by Micrococcus_luteus_NDB3Y10__.RAST.CDS.176.

Genes: Micrococcus_luteus_NDB3Y10__.RAST.CDS.2317, Micrococcus_luteus_NDB3Y10__.RAST.CDS.2318, Micrococcus_luteus_NDB3Y10__.RAST.CDS.1814, Micrococcus_luteus_NDB3Y10__.RAST.CDS.593, Micrococcus_luteus_NDB3Y10__.RAST.CDS.1931, Micrococcus_luteus_NDB3Y10__.RAST.CDS.1930, Micrococcus_luteus_NDB3Y10__.RAST.CDS.492, Micrococcus_luteus_NDB3Y10__.RAST.CDS.176